Organism: Daucus carota
Source: MapMan bin assignment (PLAZA 5.0)

Genes assigned to this bin (1):
- DCAR_009652

MapMan bin: Cellular respiration > glycolysis > cytosolic glycolysis > phosphoglycerate kinase
Identifier: 2.1.1.5
Parent bin: Cellular respiration > glycolysis > cytosolic glycolysis
